L-alanine degradation via transaminase pathway in Aspergillus pseudotamarii

Class: Amino-acid degradation. Proteins placed by automatic annotation (unreviewed entries).

Other members. Genes: BDV38DRAFT_122452 (A0A5N6SMM6)
